EMBL GEMs Thalassobius mediterraneus CECT 5383, a genome-scale metabolic model of Thalassobius mediterraneus CECT 5383: subsystems with one or two reactions
The model file names no subsystems; reactions are grouped by the subsystem or pathway that their identifiers have in BiGG, VMH, KEGG or MetaCyc, so a group may be only a fragment of its pathway.

Benzoate degradation
1. 3-oxoadipyl-CoA thiolase (3OXCOAT), EC 2.3.1.174
   Coenzyme A + 3-Oxoadipyl-CoA -> Acetyl-CoA + Succinyl-CoA  (cytosol)
   Genes: WP_058318543.1 or WP_058318737.1 or WP_058319090.1

Propanoate metabolism
1. Acetyl-CoA synthase (propionate) (ACS2), EC 6.2.1.17
   ATP + Coenzyme A + Propionate (n-C3:0) -> AMP + Propanoyl-CoA + Diphosphate  (cytosol)
   Genes: WP_058318786.1
2. Propionyl-CoA carboxylase (PPCOAC), EC 6.4.1.3
   ATP + Bicarbonate + Propanoyl-CoA -> ADP + H+ + (S)-Methylmalonyl-CoA + Phosphate  (cytosol)
   Genes: WP_058319925.1

Purine metabolism (De novo)
1. Phosphoribosylaminoimidazole carboxylase  ATP dependent (AIRC1)
   5-amino-1-(5-phospho-D-ribosyl)imidazole + ATP + CO2 + H2O -> 5-amino-1-(5-phospho-D-ribosyl)imidazole-4-carboxylate + ADP + 2 H+ + Phosphate  (cytosol)
   Genes: WP_058317095.1 and WP_058317096.1

TCA cycle
1. Pyruvate dehydrogenase (dihydrolipoamide dehydrogenase) reversible (PDHcr), EC 1.8.1.4
   Nicotinamide adenine dinucleotide + Dihydrolipoamide -> H+ + Nicotinamide adenine dinucleotide - reduced + Lipoamide  (cytosol)
   Genes: WP_058317202.1 or WP_058319479.1
2. Oxoglutarate dehydrogenase (lipoamide) (AKGDa), EC 1.2.4.2
   2-Oxoglutarate + H+ + Lipoamide <-> CO2 + S Succinyldihydrolipoamide  (cytosol)
   Genes: WP_058317206.1

Stickland Reaction
1. D-alanine transaminase (ALATA_D), EC 2.6.1.21
   2-Oxoglutarate + D-Alanine <-> D-Glutamate + Pyruvate  (cytosol)
   Genes: WP_058317673.1

Glycerolipid metabolism
1. Alcohol dehydrogenase  glycerol  NADP (ALCD19y), EC 1.1.1.72
   D-Glyceraldehyde + H+ + Nicotinamide adenine dinucleotide phosphate - reduced -> Glycerol + Nicotinamide adenine dinucleotide phosphate  (cytosol)
   Genes: WP_058318053.1
2. D-Glyceraldehyde dehydrogenase (GLYALDDr), EC 1.2.1.3
   D-Glyceraldehyde + H2O + Nicotinamide adenine dinucleotide -> (R)-Glycerate + 2 H+ + Nicotinamide adenine dinucleotide - reduced  (cytosol)
   Genes: WP_058319251.1

1 2 Propanediol Catabolism
1. Alcohol dehydrogenase Propanal (ALCD3ir), EC 1.1.1.202
   H+ + Nicotinamide adenine dinucleotide - reduced + Propanal <-> Nicotinamide adenine dinucleotide + 1-Propanol  (cytosol)
   Genes: WP_058319310.1
2. Methylmalonate-semialdehyde dehydrogenase (propanol) (MMSAD2), EC 1.2.1.87
   Coenzyme A + Nicotinamide adenine dinucleotide + Propanal <-> H+ + Nicotinamide adenine dinucleotide - reduced + Propanoyl-CoA  (cytosol)
   Genes: WP_058319490.1

Redox Metabolism
1. Peroxidase (multiple substrates) (PRDX), EC 1.11.1.7
   Hydrogen peroxide + Methanol -> Formaldehyde + 2 H2O  (cytosol)
   Genes: WP_058318587.1
2. Aldehyde dehydrogenase  formaldehyde  NAD (ALDD1), EC 1.2.1.46
   Formaldehyde + H2O + Nicotinamide adenine dinucleotide -> Formate + 2 H+ + Nicotinamide adenine dinucleotide - reduced  (cytosol)
   Genes: WP_058319251.1

Sulfur metabolism
1. Adenosine 5'-phosphosulfate reductase; (APSR), EC 1.8.4.10
   Adenosine 5'-phosphosulfate + Reduced thioredoxin -> AMP + 2 H+ + Sulfite + Oxidized thioredoxin  (cytosol)
   Genes: WP_058317836.1

Glycine, serine and threonine metabolism
1. Betaine-aldehyde dehydrogenase (BETALDHx), EC 1.2.1.8
   Betaine aldehyde + H2O + Nicotinamide adenine dinucleotide -> Glycine betaine + 2 H+ + Nicotinamide adenine dinucleotide - reduced  (cytosol)
   Genes: WP_058318390.1 or WP_058319919.1

Alternate Carbon and Nitrogen source, Amines and Polyamines Metabolism
1. Betaine-aldehyde dehydrogenase (BETALDHy), EC 1.2.1.8
   Betaine aldehyde + H2O + Nicotinamide adenine dinucleotide phosphate -> Glycine betaine + 2 H+ + Nicotinamide adenine dinucleotide phosphate - reduced  (cytosol)
   Genes: WP_058318390.1 or WP_058319919.1
2. CHOLINE-SULFATASE-RXN (CHOLSH), EC 3.1.6.6
   H2O + Choline sulfate -> Choline + H+ + Sulfate  (cytosol)
   Genes: WP_058318059.1

Aromatic Compound degradation
1. Benzaldehyde dehydrogenase (BZDH), EC 1.2.1.29
   H2O + Nicotinamide adenine dinucleotide + Benzaldehyde -> 2 H+ + Nicotinamide adenine dinucleotide - reduced + Benzoate  (cytosol)
   Genes: WP_058318502.1
2. VNDH 2 (VNDH_2), EC 1.2.1.64
   H2O + Nicotinamide adenine dinucleotide + 4-Hydroxybenzaldehyde -> 4-Hydroxybenzoate + 2 H+ + Nicotinamide adenine dinucleotide - reduced  (cytosol)
   Genes: WP_058318502.1

Glycerolipid Synthesis
1. CDAPPA HP (CDAPPA_HP), EC 3.6.1.26
   H2O + CDP-Diacylglycerol Hp specific -> CMP + 2 H+ + Phosphatidic acid Hp specific  (cytosol)
2. DASYN HP (DASYN_HP), EC 2.7.7.41
   CTP + H+ + Phosphatidic acid Hp specific <-> Diphosphate + CDP-Diacylglycerol Hp specific  (cytosol)
   Genes: WP_058319038.1

Folate biosynthesis
1. Dihydroneopterin aldolase (DHNPA_1)
   Dihydroneopterin -> Glycolaldehyde + 2 Amino 4 hydroxy 6 hydroxymethyl 7 8 dihydropteridine  (cytosol)
2. Dihydropteroate synthase (DHPS)
   4-Aminobenzoate + 2 Amino 4 hydroxy 6 hydroxymethyl 7 8 dihydropteridine -> Dihydropteroate + H2O  (cytosol)
   Genes: WP_058318004.1

Fructose and mannose metabolism
1. D Fructose 1 phosphate D glyceraldehyde 3 phosphate lyase (FBA2), EC 4.1.2.13
   D-Fructose 1-phosphate <-> Dihydroxyacetone phosphate + D-Glyceraldehyde  (cytosol)
2. Mannose 1 phosphate guanylyltransferase (MAN1PT), EC 2.7.7.13
   GTP + H+ + D-Mannose 1-phosphate -> GDP-D-mannose + Diphosphate  (cytosol)
   Genes: WP_058319578.1 or WP_082645473.1

Methane metabolism
1. Formate dehydrogenase (FDH), EC 1.2.1.2
   Formate + Nicotinamide adenine dinucleotide -> CO2 + Nicotinamide adenine dinucleotide - reduced  (cytosol)
   Genes: WP_058317529.1 and WP_058318157.1

Wood Ljungadhl Pathway
1. Formate Dehydrogenase(Ferredoxin dependent) (FDH7)
   CO2 + H+ + Ferredoxin (reduced form 4:2) -> Formate + Ferredoxin (oxidized form 4:2)  (cytosol)
   Genes: WP_058317529.1

Energy Metabolism
1. Quinon:iron(III) oxidoreductase (FERIRDe)
   2 Fe3+ [extracellular space] + Ubiquinol [cytosol] -> 2 Fe2+ [extracellular space] + 2 H+ [extracellular space] + Ubiquinone [cytosol]
2. NADH dehydrogenase (NADHDH)
   3 H+ [cytosol] + Nicotinamide adenine dinucleotide - reduced [cytosol] + Ubiquinone [cytosol] -> Nicotinamide adenine dinucleotide [cytosol] + 2 H+ [extracellular space] + Ubiquinol [cytosol]
   Genes: WP_058317530.1

Galactose metabolism
1. Beta-glucuronidase (tryptophanyl) (GLCAASE3)
   H2O + Tryptophanyl-beta-D-glucuronide -> D-Glucuronate + H+ + L-Tryptophan  (cytosol)
2. Glucuronosyltransferase (tryptophanyl) (GLCURT)
   L-Tryptophan + UDP-D-glucuronate <-> UDP + Tryptophanyl-beta-D-glucuronide  (cytosol)

Putative Transporters
1. 4-aminobutyrate/glutamate antiport (GLUABUTt7)
   4-Aminobutanoate [cytosol] + L-Glutamate [extracellular space] <-> L-Glutamate [cytosol] + 4-Aminobutanoate [extracellular space]

Glyoxylate Metabolism
1. Glycolate dehydrogenase (NAD) (GLYCLTDx), EC 1.1.1.79
   Glyoxylate + H+ + Nicotinamide adenine dinucleotide - reduced -> Glycolate + Nicotinamide adenine dinucleotide  (cytosol)
   Genes: WP_058317114.1 or WP_058317184.1
2. Glycolate dehydrogenase (NADP) (GLYCLTDy), EC 1.1.1.79
   Glyoxylate + H+ + Nicotinamide adenine dinucleotide phosphate - reduced -> Glycolate + Nicotinamide adenine dinucleotide phosphate  (cytosol)
   Genes: WP_058317114.1 or WP_058317184.1

Purine metabolism
1. Gnnuc (GNNUC), EC 3.2.2.8
   Guanosine + H2O -> Guanine + D-Ribose  (cytosol)
   Genes: WP_058317395.1

Butanoate metabolism
1. HCO3 equilibration reaction (HCO3E), EC 4.2.1.1
   CO2 + H2O <-> H+ + Bicarbonate  (cytosol)
   Genes: none (spontaneous)

Tyrosine metabolism
1. 2-hydroxyhepta-2,4-diene-1,7-dioate isomerase (HHDDI)
   2-Hydroxyhepta-2-4-dienedioate <-> 2-Oxohept-3-ene-1,7-dioate  (cytosol)
   Genes: WP_058318231.1

Terpenoid backbone biosynthesis
1. Hydroxymethylglutaryl-CoA lyase (HMGL), EC 4.1.3.4
   Hydroxymethylglutaryl CoA -> Acetoacetate + Acetyl-CoA  (cytosol)
   Genes: WP_058319698.1

Fatty acid elongation
1. B-ketoacyl synthetase (palmitate, n-C16:0) (KAS8), EC 2.3.1.85
   Acetyl-CoA + 20 H+ + 7 Malonyl-CoA + 14 Nicotinamide adenine dinucleotide phosphate - reduced -> 7 CO2 + 8 Coenzyme A + 6 H2O + Hexadecanoate (n-C16:0) + 14 Nicotinamide adenine dinucleotide phosphate  (cytosol)
   Genes: WP_058317423.1 and WP_058317765.1

Channel-type facilitator
1. Potassium transport out via proton antiport (Kt3r)
   Potassium [cytosol] + H+ [extracellular space] -> H+ [cytosol] + Potassium [extracellular space]
   Genes: WP_058318207.1 or WP_058318208.1 or WP_058318209.1 or WP_058318211.1 or WP_058318212.1 or WP_076399924.1

Inositol Metabolism
1. Methylmalonate-semialdehyde dehydrogenase (malonic semialdehyde) (MMSAD3), EC 1.2.1.27
   Coenzyme A + Malonate semialdehyde + Nicotinamide adenine dinucleotide -> Acetyl-CoA + CO2 + Nicotinamide adenine dinucleotide - reduced  (cytosol)
   Genes: WP_058319490.1

Other
1. Ammomnium proton dissociation (NH3c)
   H+ + Ammonia <-> Ammonium  (cytosol)
   Genes: none (spontaneous)

Biomass and maintenance functions
1. Nucleoside-triphosphatase (ATP) (NTP1), EC 3.6.4.9
   ATP + H2O -> ADP + H+ + Phosphate  (cytosol)
   Genes: WP_058318109.1 or WP_058318437.1 or WP_076400107.1
2. ATP maintenance requirement (ATPM), EC 3.6.1.15, 3.6.1.3, 3.6.1.5
   ATP + H2O -> ADP + H+ + Phosphate  (cytosol)
   Genes: none (spontaneous)

Glutathione metabolism
1. 5-Oxoproline amidohydrolase (ATP-hydrolysing) (ir) (OPAH), EC 3.5.2.9
   ATP + 2 H2O + 5-Oxoproline -> ADP + L-Glutamate + H+ + Phosphate  (cytosol)
   Genes: WP_058320075.1

Respiration
1. Polyphosphate kinase (PPK2r)
   ATP + Diphosphate -> ADP + Inorganic triphosphate  (cytosol)
   Genes: WP_058317292.1 or WP_058319939.1
2. Polyphosphate kinase (PPKr)
   ATP + Phosphate -> ADP + Diphosphate  (cytosol)
   Genes: WP_058317292.1

Vitamin B6 metabolism
1. Pyridoxine oxidase (PYDXNO), EC 1.4.3.5
   O2 + Pyridoxine -> Hydrogen peroxide + Pyridoxal  (cytosol)
   Genes: WP_058317614.1

Pyridoxine Metabolism
1. Pyridoxal oxidase (PYDXO), EC 1.4.3.5
   2 Hydrogen peroxide + Pyridoxamine -> 2 H2O + Ammonium + 0.5 O2 + Pyridoxal  (cytosol)
   Genes: WP_058317614.1

Cofactor Metabolism
1. SHCHCS
   Isochorismate + Succinic semialdehyde -> 2-Succinyl-6-hydroxy-2,4-cyclohexadiene-1-carboxylate + Pyruvate  (cytosol)

Alanine, aspartate and glutamate metabolism
1. Serine-pyruvate aminotransferase (SPTc), EC 2.6.1.51
   Pyruvate + L-Serine <-> L-Alanine + Hydroxypyruvate  (cytosol)
   Genes: WP_058317947.1 or WP_058317996.1

Oxidoreduction of electron transfer metabolites
1. Succinyl-coA reductase (NADPH) (SSCOARy), EC 1.2.1.76
   H+ + Nicotinamide adenine dinucleotide phosphate - reduced + Succinyl-CoA <-> Coenzyme A + Nicotinamide adenine dinucleotide phosphate + Succinic semialdehyde  (cytosol)
   Genes: WP_058319319.1

SUCC transport
1. Succinate transport via ABC system (SUCCabc)
   ATP [cytosol] + H2O [cytosol] + Succinate [extracellular space] -> ADP [cytosol] + H+ [cytosol] + Phosphate [cytosol] + Succinate [cytosol]
   Genes: WP_058318233.1

Cofactor and Prosthetic Group Metabolism
1. Hydrogen peroxide reductase (thioredoxin) (THIORDXi), EC 1.11.1.16
   Hydrogen peroxide + Reduced thioredoxin -> 2 H2O + Oxidized thioredoxin  (cytosol)
   Genes: (WP_058318759.1 and WP_058319476.1) or (WP_058319476.1 and WP_058319534.1)

Pyrimidine metabolism
1. Thymidylate synthase (FAD dependent) (TMDS3), EC 2.1.1.148
   DUMP + H+ + 5,10-Methylenetetrahydrofolate + Nicotinamide adenine dinucleotide phosphate - reduced -> DTMP + Nicotinamide adenine dinucleotide phosphate + 5,6,7,8-Tetrahydrofolate  (cytosol)
   Genes: WP_058320002.1

Tryptophan metabolism
1. Tryptophan transaminase (TRPTA), EC 2.6.1.27
   2-Oxoglutarate + L-Tryptophan <-> L-Glutamate + Indolepyruvate  (cytosol)
   Genes: WP_058317610.1 or WP_058318023.1 or WP_058318187.1 or WP_058319294.1 or WP_058319326.1

UREA CYCLE
1. Urease (UREA), EC 3.5.1.5
   2 H+ + H2O + Urea -> CO2 + 2 Ammonium  (cytosol)
   Genes: (WP_058319395.1 and WP_058319397.1 and WP_058319398.1) or (WP_058319392.1 and WP_058319393.1 and WP_058319395.1 and WP_058319397.1 and WP_058319398.1 and WP_058319399.1 and WP_058319466.1)

Transport, ABC system
1. Urea transport via ABC system (periplasm) (UREAabcpp)
   ATP [cytosol] + H2O [cytosol] + Urea [periplasm] -> ADP [cytosol] + H+ [cytosol] + Phosphate [cytosol] + Urea [cytosol]
   Genes: WP_058317352.1 and WP_058319501.1 and WP_058319503.1 and WP_058319504.1 and WP_058319505.1